Phenylacetate degradation in Psychrobacillus glaciei

Class: Aromatic compound metabolism. Proteins placed by automatic annotation (unreviewed entries).

Member: phenylacetate--CoA ligase (EC 6.2.1.30). Genes: PB01_19175 (A0A5J6ST62)
  2-phenylacetate + ATP + CoA = phenylacetyl-CoA + AMP + diphosphate [RHEA:20956]
